Valine degradation

Organism: Arabidopsis thaliana
Source: Plant Reactome R-ATH-1119479; GO: L-valine catabolic process (GO:0006574)

Inferred computationally, by protein orthology, from the curated rice pathway; names of forms and residue numbers follow that pathway's proteins.

Part of: Amino acid catabolism

Steps in order:

1. Conversion of L-Val to KIV
Inputs: 2OG + L-Val
Outputs: KIV + L-Glu
Takes place in: mitochondrial matrix
Catalysed by: Homologues of Branched-chain amino acid aminotransferase, branched-chain-amino-acid:2-oxoglutarate transaminase activity (EC 2.6.1.42)
Where:
  2OG = 2-oxoglutarate(2-)
  L-Val = L-valine zwitterion
  KIV = 3-methyl-2-oxobutanoate
  L-Glu = L-glutamate(1-)
  Homologues of Branched-chain amino acid aminotransferase = any of BCAT-1, BCAT7, AT1G50110, BCAT4, BCAT-2
Next: step 2

2. Conversion of KIV to ISB-CoA
Inputs: CoA-SH + KIV + NAD+
Outputs: CO2 + ISB-CoA + NADH
Takes place in: mitochondrial matrix
Catalysed by: 2-oxoisovalerate dehydrogenase, obsolete branched-chain alpha-keto acid dehydrogenase activity (EC 1.2.1.25)
Where:
  CoA-SH = coenzyme A(4-)
  ISB-CoA = isobutyryl-CoA(4-)
  2-oxoisovalerate dehydrogenase = complex of Homologues of 2-oxoisovalerate dehydrogenase alpha subunit, Homologues of Branched-chain alpha-keto acid decarboxylase E1 beta subunit
  Homologues of 2-oxoisovalerate dehydrogenase alpha subunit = any of AT5G09300, AT5G34780, AT1G21400
  Homologues of Branched-chain alpha-keto acid decarboxylase E1 beta subunit = any of DIN4, BCDH BETA1
Next: step 3

3. Conversion of ISB-CoA to MACR-CoA
Inputs: FAD + ISB-CoA
Outputs: FADH2 + MACR-CoA
Takes place in: mitochondrial matrix
Catalysed by: IVD, 3-methylbutanoyl-CoA dehydrogenase activity (EC 1.3.8.4)
Where:
  MACR-CoA = methacrylyl-CoA(4-)
Next: step 4

4. Conversion of MACR-CoA to 3-hydroxy-isobutyryl-CoA
Inputs: H2O + MACR-CoA
Outputs: 3-hydroxy-isobutyryl-CoA
Takes place in: mitochondrial matrix
Catalysed by: AT4G16800, enoyl-CoA hydratase activity (EC 4.2.1.17)
Where:
  3-hydroxy-isobutyryl-CoA = 3-hydroxy-2-methylpropanoyl-CoA
Next: step 5

5. Conversion of 3-hydroxy-isobutyryl-CoA to 3-hydroxy-isobutyrate
Inputs: H2O + 3-hydroxy-isobutyryl-CoA
Outputs: 3-hydroxy-isobutyrate + CoA-SH
Takes place in: mitochondrial matrix
Catalysed by: AT4G31810, 3-hydroxyisobutyryl-CoA hydrolase activity (EC 3.1.2.4)
Where:
  3-hydroxy-isobutyrate = 3-hydroxyisobutyric acid
Next: step 6

6. Conversion of 3-hydroxy-isobutyrate to methylmalonate-semialdehyde
Inputs: 3-hydroxy-isobutyrate + NAD+
Outputs: NADH + methylmalonate-semialdehyde
Takes place in: mitochondrial matrix
Catalysed by: AT4G20930 [mitochondrial inner membrane], 3-hydroxyisobutyrate dehydrogenase activity (EC 1.1.1.31)
Where:
  methylmalonate-semialdehyde = (S)-methylmalonate semialdehyde
Next: step 7

7. Conversion of methylmalonate-semialdehyde to Propionyl-CoA
Inputs: methylmalonate-semialdehyde + CoA-SH + NAD+
Outputs: PROP-CoA + CO2 + NADH
Takes place in: mitochondrial matrix
Catalysed by: ALDH6B2, methylmalonate-semialdehyde dehydrogenase (acylating, NAD+) activity (EC 1.2.1.27)
Where:
  PROP-CoA = propionyl-CoA(4-)

Participating genes (15): ALDH6B2, AT1G21400, AT1G50110, AT4G16800, AT4G20930, AT4G31810, AT5G09300, AT5G34780, BCAT-1, BCAT-2, BCAT4, BCAT7, BCDH BETA1, DIN4, IVD